One subsystem of AGORA2 Lachnospiraceae nov ERR1022343, a genome-scale metabolic model of Lachnospiraceae nov ERR1022343, version 2.01: 8 reactions and 7 genes.
Reactions are grouped by the subsystem they have in other AGORA2 strains.

1. acyl-carrier protein synthase, EC 2.7.8.7
   apoprotein + CoA => acyl carrier protein + H+ + adenosine 3,5-bismonophosphate(4-)  (cytoplasm)

2. 2 dehydropantoate 2 reductase, EC 1.1.1.169
   2-Dehydropantoate + H+ + NADPH <=> NADP+ + (R)-Pantoate  (cytoplasm)
   Genes: ERR1022343.contigs.RAST.CDS.722 or ERR1022343.contigs.RAST.CDS.1017

3. Pantothenate Kinase, EC 2.7.1.33
   ATP + (R)-Pantothenate => D-4-Phosphopantothenate + ADP + H+  (cytoplasm)
   Genes: ERR1022343.contigs.RAST.CDS.2201 or ERR1022343.contigs.RAST.CDS.2891

4. Phosphopantothenate-Cysteine Ligase, EC 6.3.2.-, 6.3.2.5
   D-4-Phosphopantothenate + ATP + L-cysteine => N-((R)-4-Phosphopantothenoyl)-L-cysteine + AMP + H+ + Diphosphate  (cytoplasm)
   Genes: ERR1022343.contigs.RAST.CDS.2199

5. Phosphopantothenoylcysteine Decarboxylase, EC 4.1.1.36
   N-((R)-4-Phosphopantothenoyl)-L-cysteine + H+ => CO2 + Pantetheine 4-phosphate  (cytoplasm)
   Genes: ERR1022343.contigs.RAST.CDS.2199 and ERR1022343.contigs.RAST.CDS.2199

6. Phosphopantetheine Adenylyltransferase (Ec 2.7.7.3)
   ATP + H+ + Pantetheine 4-phosphate => Dephospho-CoA + Diphosphate  (cytoplasm)
   Genes: ERR1022343.contigs.RAST.CDS.1427

7. Dephospho Coenzyme A Kinase, EC 2.7.1.24
   ATP + Dephospho-CoA => ADP + CoA + H+  (cytoplasm)
   Genes: ERR1022343.contigs.RAST.CDS.2292

8. (R)-4-Phosphopantothenate:L-Cysteine Ligase Ec:6.3.2.5
   D-4-Phosphopantothenate + CTP + L-cysteine => N-((R)-4-Phosphopantothenoyl)-L-cysteine + CMP + H+ + Diphosphate  (cytoplasm)
   Genes: ERR1022343.contigs.RAST.CDS.2199

Genes: ERR1022343.contigs.RAST.CDS.2292, ERR1022343.contigs.RAST.CDS.722, ERR1022343.contigs.RAST.CDS.1017, ERR1022343.contigs.RAST.CDS.2201, ERR1022343.contigs.RAST.CDS.2891, ERR1022343.contigs.RAST.CDS.2199, ERR1022343.contigs.RAST.CDS.1427

Subsystem: CoA synthesis